Organism: Actinoplanes philippinensis. Proteins placed by automatic annotation (unreviewed entries).

Sub-pathway: sulfite from sulfate
Step 1 of 3: sulfate adenylyltransferase (EC 2.7.7.4). Genes: cysN (SAMN05421541_111416, A0A1I2JBL5)
  sulfate + ATP + H(+) = adenosine 5'-phosphosulfate + diphosphate [RHEA:18133]

Pathway: hydrogen sulfide biosynthesis (sulfur metabolism) in Actinoplanes philippinensis.
